Organism: Shigella sonnei Ss046. Proteins placed by automatic annotation (unreviewed entries).

Sub-pathway: L-histidine from 5-phospho-alpha-D-ribose 1-diphosphate
Step 6 of 9: imidazoleglycerol-phosphate dehydratase (EC 4.2.1.19); histidinol-phosphatase (EC 3.1.3.15). Genes: hisB (SSON_2093, Q3Z0G3)
  D-erythro-1-(imidazol-4-yl)glycerol 3-phosphate = 3-(imidazol-4-yl)-2-oxopropyl phosphate + H2O [RHEA:11040]
  L-histidinol phosphate + H2O = L-histidinol + phosphate [RHEA:14465]

Pathway: L-histidine biosynthesis (amino-acid biosynthesis) in Shigella sonnei Ss046.
